Organism: Providencia rustigianii DSM 4541
Category: Metabolite Pathway / Metabolic
Propagated by homology from SMP0000785

## Summary
Biotin (vitamin H or vitamin B7) is the essential cofactor of biotin-dependent carboxylases, such as pyruvate carboxylase and acetyl-CoA carboxylase. In E. coli and many organisms, pimelate thioester is derived from malonyl-ACP. The pathway starts with a malonyl-[acp] interacting with S-adenosylmethionine through a biotin synthesis protein BioC resulting in an S-adenosylhomocysteine and a malonyl-[acp] methyl ester. The latter compound is then involved in the synthesis of a 3-ketoglutaryl-[acp] methyl ester through a 3-oxoacyl-[acyl-carrier-protein] synthase. The compound 3-ketoglutaryl-[acp] methyl ester is reduced by a NADPH-mediated 3-oxoacyl-[acyl-carrier-protein] reductase resulting in a 3R-hydroxyglutaryl-[acp] methyl ester. It is then dehydrated through a (3R)-hydroxymyristoyl-[acp] dehydratase producing an enoylglutaryl-[acp] methyl ester. enoylglutaryl-[acp] methyl ester is then reduced through an NADPH mediated enoyl-acp-reductase [NADH] resulting in a glutaryl-[acp] methyl ester. Continuing, glutaryl-[acp] methyl ester interacts with a malonyl-[acp] through a 3-oxoacyl-[acp] synthase 2 resulting in a 3-ketopimeloyl [acp] methyl ester then is further reduced through an NADPH 3-oxoacyl [acp] reductase producing a 3-hydroxypimeloyl-[acp] methyl ester and then dehydrated by (3R)-hydroxymyristoyl-[acp] dehydratase to produce an enoylpimeloyl-[acp] methyl ester. The product is then reduced by an NADPH-dependent enoyl-[acp]reductase resulting in a pimeloyl-[acp] methyl ester. Reacting with water through a carboxylesterase, pimeloyl-[acp] methyl ester is converted into a pimeloyl-[acp] and a methanol. The pimeloyl-acp reacts with L-alanine through an 8-amino-7-oxononanoate synthase resulting in 8-amino-7-oxononanoate which in turn reacts with S-adenosylmethionine through a 7,8-diaminonanoate transaminase resulting in an S-adenosyl-4-methylthio-2-oxobutanoate and 7,8-diaminononanoate. The latter compound is then dephosphorylated through a dethiobiotin synthetase resulting in a dethiobiotin. This compound interacts with a sulfurated[sulfur carrier), a hydrogen ion, and an S-adenosylmethionine through a biotin synthase to produce biotin and releasing L-methionine and a 5-deoxyadenosine. Finally, biotin is then metabolized by a bifunctional protein resulting in pyrophosphate and biotinyl-5-AMP which in turn reacts with the same protein (bifunctional protein birA resulting in a biotin carboxyl carrying protein. This product then enters fatty acid biosynthesis.

## Proteins
Bifunctional ligase/repressor BirA; Malonyl-[acyl-carrier protein] O-methyltransferase; 3-oxoacyl-[acyl-carrier-protein] synthase 2; 3-oxoacyl-[acyl-carrier-protein] reductase; 3-hydroxyacyl-[acyl-carrier-protein] dehydratase FabZ; 3-oxoacyl-[acyl-carrier-protein] synthase 1; Pimeloyl-[acyl-carrier protein] methyl ester esterase; 8-amino-7-oxononanoate synthase; Acetylornithine/succinyldiaminopimelate aminotransferase; ATP-dependent dethiobiotin synthetase BioD; Lipoyl synthase

## Genes in the diagram
birA, bioC, fabF, fabG, fabZ, PROVRUST_07568, bioH, bioF, argD, bioD, lipA

## Compounds and other labels in the diagram
3-Hydroxypimeloyl-[acp] methyl ester ; 3-Ketoglutaryl-[acp] methyl ester ; 3-Ketopimeloyl-[acp] methyl ester; 5'-Deoxyadenosine; 7,8-Diaminononanoate; 8-amino-7-oxononanoic acid; a 3R-hydroxyglutaryl-[acp] methyl ester; Adenosine diphosphate; Adenosine monophosphate; Adenosine triphosphate; a holo-[acyl-carrier protein]; a malonyl-[acp]; a malonyl-[acp] methyl ester; an enoylpimeloyl-[acp] methyl ester; a pimeloyl-[acp]; a pimeloyl-[acp] methyl ester; Apo-[carboxylase]; a sulfurated [sulfur carrier]; Biotin; Biotin-Carboxyl Carrying Protein; Biotinyl-5'-AMP; Carbon dioxide; Dethiobiotin; diphosphate; Enoylglutaryl-[acp] methyl ester ; Fatty acid; Glutaryl-[acp] methyl ester ; Hydrogen Ion; L-Alanine; L-Methionine; Methanol; NADP; NADPH; Phosphate; S-Adenosyl-4-methylthio-2-oxobutanoate; S-Adenosylhomocysteine; S-Adenosylmethionine; Water

## Reactions among these elements
1. 3-Ketopimeloyl-[acp] methyl ester + NADPH + Hydrogen Ion => NADP + 3-Hydroxypimeloyl-[acp] methyl ester ; enzyme: 3-oxoacyl-[acyl-carrier-protein] reductase
2. 3-Ketoglutaryl-[acp] methyl ester  + NADPH + Hydrogen Ion => NADP + a 3R-hydroxyglutaryl-[acp] methyl ester; enzyme: 3-oxoacyl-[acyl-carrier-protein] reductase
3. a pimeloyl-[acp] + L-Alanine => Carbon dioxide + a holo-[acyl-carrier protein] + 8-amino-7-oxononanoic acid; enzyme: 8-amino-7-oxononanoate synthase

Pathway: Biotin Metabolism (SMP0643983)